Clusters of the STRING functional association network
Organism: Ovis aries

Phosphatidic acid transfer activity: PRELID3A, PRELID1, W5P7P4_SHEEP, TRIAP1, PRELID3B, W5Q8W2_SHEEP
Mixed, incl. Atos-like, C-terminal, and Pleckstrin homology domain-containing family B member 1/2: DGKA, FAM214B, TMEM87B, PLEKHB2, C2CD5
Plasma lipoprotein remodeling, and Serum amyloid A protein: W5NT65_SHEEP, BCHE, W5NUD7_SHEEP, APOA5, APOA4, APOC3, APOA1, GPRIN1, PON1, PON3, PON2, HNF1B, ANGPTL4, HNF4A, W5P2T2_SHEEP, W5P9E9_SHEEP, W5P9J7_SHEEP, W5P9K7_SHEEP, PLTP, PDP1, BOD1L1, ANGPTL3, APOC2, W5PJ07_SHEEP, APOA2, LOC101120204, LOC105601867, W5PJR0_SHEEP, LOC101121216, LPL, PDIA2, AFP, LMF1, MTTP, APOB, W5Q821_SHEEP, LOC101107947, LOC101105903, ANGPTL8, LOC101119895
Plasma lipoprotein remodeling, and Serum amyloid A protein: W5NT65_SHEEP, BCHE, W5NUD7_SHEEP, APOA5, APOA4, APOC3, APOA1, GPRIN1, PON1, PON3, PON2, ANGPTL4, W5P9E9_SHEEP, W5P9J7_SHEEP, W5P9K7_SHEEP, PLTP, PDP1, BOD1L1, ANGPTL3, APOC2, APOA2, LOC101120204, LOC105601867, W5PJR0_SHEEP, LOC101121216, LPL, PDIA2, LMF1, MTTP, APOB, W5Q821_SHEEP, LOC101107947, LOC101105903, ANGPTL8, LOC101119895
Plasma lipoprotein remodeling, and Serum amyloid A protein: W5NT65_SHEEP, BCHE, W5NUD7_SHEEP, APOA5, APOA4, APOC3, APOA1, GPRIN1, PON1, PON3, ANGPTL4, W5P9E9_SHEEP, W5P9J7_SHEEP, W5P9K7_SHEEP, PLTP, PDP1, BOD1L1, ANGPTL3, APOC2, APOA2, LOC101120204, LOC105601867, W5PJR0_SHEEP, LOC101121216, LPL, PDIA2, LMF1, MTTP, APOB, ANGPTL8
Plasma lipoprotein remodeling: W5NT65_SHEEP, APOA5, APOA4, APOC3, APOA1, ANGPTL4, W5P9E9_SHEEP, W5P9J7_SHEEP, W5P9K7_SHEEP, PLTP, ANGPTL3, APOC2, APOA2, LOC101120204, LPL, PDIA2, LMF1, MTTP, APOB, ANGPTL8
Chylomicron remodeling, and Lipoprotein amino terminal region: APOA5, APOA4, APOC3, APOA1, W5P9E9_SHEEP, W5P9J7_SHEEP, W5P9K7_SHEEP, PLTP, APOC2, APOA2
Chylomicron remodeling: APOA5, APOA4, APOC3, APOC2, APOA2
Assembly of active LPL and LIPC lipase complexes: W5NT65_SHEEP, ANGPTL4, ANGPTL3, LPL, ANGPTL8
Mixed, incl. Serum amyloid A protein, and [Pyruvate dehydrogenase (lipoamide)] phosphatase activity: W5NUD7_SHEEP, GPRIN1, PDP1, BOD1L1, LOC105601867, W5PJR0_SHEEP, LOC101121216
Mixed, incl. Pronephros morphogenesis, and Serum albumin/Alpha-fetoprotein/Afamin: HNF1B, HNF4A, W5P2T2_SHEEP, W5PJ07_SHEEP, AFP
Mostly uncharacterized, incl. In Between Ring fingers, and Nuclear coactivator: ARHGAP4, RNF14, SFXN2, ETNK2, STOML1, ENC1, HSD17B11, W5P4K9_SHEEP, RNF138, TMEM101, RAB20, PLPP7, NSG1, CYP4V2, W5PH82_SHEEP, HS3ST5, TTC36, WFDC1, RALGPS1, HTRA3, W5PTY7_SHEEP, HLX, AR, STK33, PPP1R1A, C12orf73, ZSCAN12, VSTM2L, SDR39U1, CBLN3, NYNRIN, LRATD1, CAPN13, PELI1, W5QIC2_SHEEP
Mostly uncharacterized, incl. Protein LRATD1/ LRATD2, and Androgen catabolic process: ARHGAP4, ETNK2, STOML1, ENC1, HSD17B11, W5P4K9_SHEEP, RNF138, PLPP7, NSG1, CYP4V2, W5PH82_SHEEP, HS3ST5, TTC36, WFDC1, RALGPS1, HTRA3, STK33, PPP1R1A, ZSCAN12, VSTM2L, SDR39U1, CBLN3, NYNRIN, LRATD1, CAPN13, PELI1
Mostly uncharacterized, incl. Protein LRATD1/ LRATD2, and Androgen catabolic process: ETNK2, ENC1, HSD17B11, W5P4K9_SHEEP, PLPP7, NSG1, CYP4V2, HS3ST5, RALGPS1, PPP1R1A, VSTM2L, LRATD1
Mixed, incl. Androgen catabolic process, and Choline/ethanolamine kinase: ETNK2, ENC1, HSD17B11, CYP4V2, VSTM2L
Mixed, incl. Pellino, and Peptidase S1C: ARHGAP4, RNF138, W5PH82_SHEEP, TTC36, WFDC1, HTRA3, STK33, ZSCAN12, CAPN13, PELI1
Mixed, incl. Peptidase S1C, and Calpain large subunit, domain III superfamily: ARHGAP4, WFDC1, HTRA3, ZSCAN12, CAPN13
Mixed, incl. Nicastrin, and Integral membrane protein EMC3/TMCO1-like: TMEM147, TMCO1, WDR83OS, NCLN, CCDC47
Mixed, incl. Nuclear coactivator, and Somatic sex determination: RNF14, SFXN2, W5PTY7_SHEEP, AR, C12orf73, W5QIC2_SHEEP
Mixed, incl. Vitamin B5 (pantothenate) metabolism, and Synthesis of PE: PANK2, REPS1, PITPNM3, PITPNB, DCAF17, COASY, W5NWF3_SHEEP, PPCDC, PANK3, MBOAT7, AKAP8, W5P138_SHEEP, TTPAL, W5P208_SHEEP, SCAND1, W5P6Y9_SHEEP, FA2H, ANKRD55, LUZP2, ETNPPL, GTPBP2, CHAMP1, DCAKD, ERRFI1, W5PLG7_SHEEP, RAX2, PITPNA, SYAP1, SYT3, VNN1, VNN2, CHKA, W5Q0I3_SHEEP, DGAT2L6, PANK1, TTPA, PCYT1B, PCYT2, PANK4, RASD2, ZNF322, ZNF398, SLC35F6, C2orf42, CHKB, ETFRF1, LOC101106553, ETNK1, ZDHHC19, PCYT1A, SMCO1, WDR53, PPCS, CCDC30, SLC7A14
Mixed, incl. Vitamin B5 (pantothenate) metabolism, and Synthesis of PE: PANK2, REPS1, DCAF17, COASY, PPCDC, PANK3, MBOAT7, AKAP8, W5P6Y9_SHEEP, FA2H, ANKRD55, LUZP2, ETNPPL, GTPBP2, CHAMP1, DCAKD, W5PLG7_SHEEP, SYAP1, SYT3, VNN1, VNN2, CHKA, DGAT2L6, PANK1, PCYT1B, PCYT2, PANK4, RASD2, CHKB, ETFRF1, ETNK1, ZDHHC19, PCYT1A, SMCO1, WDR53, PPCS, CCDC30
Mixed, incl. CDP-choline pathway, and Synthesis of PE: AKAP8, ANKRD55, LUZP2, ETNPPL, CHAMP1, W5PLG7_SHEEP, SYAP1, SYT3, CHKA, PCYT1B, PCYT2, RASD2, CHKB, ETFRF1, ETNK1, ZDHHC19, PCYT1A, SMCO1, WDR53
Mixed, incl. CDP-choline pathway, and Synthesis of PE: ETNPPL, CHAMP1, W5PLG7_SHEEP, SYAP1, SYT3, CHKA, PCYT1B, PCYT2, RASD2, CHKB, ETFRF1, ETNK1, PCYT1A
CDP-choline pathway, and Synthesis of PE: ETNPPL, CHKA, PCYT1B, PCYT2, CHKB, ETNK1, PCYT1A
Mixed, incl. Sister chromatid biorientation, and Cellular response to insulin-like growth factor stimulus: CHAMP1, SYAP1, SYT3, RASD2, ETFRF1
Mixed, incl. Zinc finger C2H2 AKAP95-type, and Perinucleolar compartment: AKAP8, ANKRD55, LUZP2, ZDHHC19, SMCO1, WDR53
Coenzyme A biosynthesis, and Pantetheine hydrolase activity: PANK2, REPS1, DCAF17, COASY, PPCDC, PANK3, MBOAT7, W5P6Y9_SHEEP, FA2H, GTPBP2, DCAKD, VNN1, VNN2, DGAT2L6, PANK1, PANK4, PPCS, CCDC30
Coenzyme A biosynthesis: PANK2, COASY, PPCDC, PANK3, W5P6Y9_SHEEP, DCAKD, PANK1, PANK4, PPCS, CCDC30
Coenzyme A biosynthesis: PANK2, COASY, PPCDC, PANK1, PPCS
Mixed, incl. Sebaceous gland cell differentiation, and GTP binding protein 1-like, GTP-binding domain: REPS1, DCAF17, MBOAT7, FA2H, GTPBP2, DGAT2L6
Mixed, incl. Phosphatidylinositol transfer protein, and Vitamin E: PITPNM3, PITPNB, W5NWF3_SHEEP, W5P138_SHEEP, TTPAL, W5P208_SHEEP, SCAND1, ERRFI1, RAX2, PITPNA, W5Q0I3_SHEEP, TTPA, ZNF322, ZNF398, SLC35F6, C2orf42, LOC101106553, SLC7A14
Phosphatidylinositol transfer protein, and Cdc42 binding domain-like: PITPNM3, PITPNB, W5P208_SHEEP, ERRFI1, PITPNA, SLC35F6, C2orf42
Eukaryotic Translation Termination, and Methyltransferase type 11: ETF1, GSPT2, W5P804_SHEEP, TRMT112, MTRF1, GSPT1, HEMK1, TRMT9B, METTL27, N6AMT1, W5Q4S6_SHEEP
Vitamin E, and Retinal homeobox protein RAX/RAX2: TTPAL, RAX2, TTPA, ZNF398, SLC7A14
Translation release factor complex: ETF1, GSPT2, W5P804_SHEEP, GSPT1, W5Q4S6_SHEEP
Mostly uncharacterized, incl. Zinc finger, RZ-type, and tRNA methyltransferase, Trm1: NEK4, WRNIP1, HSCB, TRMT1L, SWT1, IVNS1ABP, BRMS1L, CMC2, TRIML2, ZBTB10, ZNF576, EPDR1, AFF2, FMR1NB, HINT2, ZNFX1, TIPRL, W5PVV8_SHEEP, FAHD2A, W5QB12_SHEEP, RADX, ZMYM1, RECQL, KCNH5
Mostly uncharacterized, incl. Fumarylacetoacetase-like, C-terminal, and Potassium channel, voltage-dependent, EAG: WRNIP1, HSCB, ZBTB10, ZNF576, EPDR1, AFF2, FMR1NB, HINT2, TIPRL, FAHD2A, RADX, RECQL, KCNH5
Mixed, incl. Fumarylacetoacetase-like, C-terminal, and Histidine triad (HIT) protein: WRNIP1, HSCB, ZNF576, HINT2, FAHD2A, RADX, RECQL
Mixed, incl. Potassium channel, voltage-dependent, EAG, and Zinc finger in transposases and transcription factors: ZBTB10, EPDR1, AFF2, FMR1NB, TIPRL, KCNH5
Mixed, incl. Zinc finger, RZ-type, and tRNA methyltransferase, Trm1: TRMT1L, SWT1, IVNS1ABP, BRMS1L, TRIML2, ZNFX1, ZMYM1
